MapMan bin: Cellular respiration > tricarboxylic acid cycle > succinate dehydrogenase complex > components > component SDH7
Species: Brassica napus
Database: MapMan bin assignment (PLAZA 5.0)
Identifier: 2.3.6.1.7
Parent bin: Cellular respiration > tricarboxylic acid cycle > succinate dehydrogenase complex > components

Genes assigned to this bin (4):
- A06p19790
- C03p66960
- C03p72060
- C08p19280
